Polypeptide chain elongation in Tenacibaculum holothuriorum

Class: Protein biosynthesis. Proteins placed by automatic annotation (unreviewed entries).

Other members. Genes: efp (WH52_00905, A0A1Y2PHH6)
